ARHGAP17: predicted functional interactions
Reactome functional interaction network. Organism: Homo sapiens.

ARHGAP17 has a predicted functional interaction (classifier score) with ARHGAP10 (0.90), ARHGAP12 (0.88), ARHGAP19 (0.88), ARHGAP20 (0.89), ARHGAP23 (0.88), ARHGAP25 (0.88), ARHGAP26 (0.88), ARHGAP44 (0.94), ARHGAP9 (0.88), GMIP (0.88), PIK3R1 (0.89), SH3BP1 (0.95), SRGAP1 (0.88).